# Ascorbate and aldarate metabolism - Vibrio harveyi
KEGG pathway vhr00053
Organism: Vibrio harveyi (Prokaryotes > Bacteria > other Gammaproteobacteria > Vibrio)
Derived from the reference map by orthology, which does not show that the pathway is active here.
Class: Metabolism > Carbohydrate metabolism

Ascorbate degradation, ascorbate => D-xylulose-5P (module M00550, complete in this genome):
(1) Ascorbate => L-Ascorbate 6-phosphate. Protein N(pi)-phospho-L-histidine + Ascorbate <=> Protein histidine + L-Ascorbate 6-phosphate (R07671, EC 2.7.1.194). Catalysed by ascorbate PTS system EIIA or EIIAB component: cmtB (AL538_20875), AL538_19090; ascorbate PTS system EIIB component: AL538_20870, AL538_19095; ascorbate PTS system EIIC component: AL538_20865.
(2) L-Ascorbate 6-phosphate => 3-Dehydro-L-gulonate 6-phosphate. L-Ascorbate 6-phosphate + H2O <=> 3-Dehydro-L-gulonate 6-phosphate (R07677, EC 3.1.1.-). Catalysed by L-ascorbate 6-phosphate lactonase: AL538_19105.
(3) 3-Dehydro-L-gulonate 6-phosphate => L-Xylulose 5-phosphate. 3-Dehydro-L-gulonate 6-phosphate + H+ <=> L-Xylulose 5-phosphate + CO2 (R07125, EC 4.1.1.85). Catalysed by 3-dehydro-L-gulonate-6-phosphate decarboxylase: ulaD (AL538_19075).
(4) L-Xylulose 5-phosphate => L-Ribulose 5-phosphate. L-Ribulose 5-phosphate <=> L-Xylulose 5-phosphate (R03244, EC 5.1.3.22). Catalysed by L-ribulose-5-phosphate 3-epimerase: AL538_19070.
(5) L-Ribulose 5-phosphate <=> D-Xylulose 5-phosphate (R05850, EC 5.1.3.4). Catalysed by L-ribulose-5-phosphate 4-epimerase: araD (AL538_19085).

Further reactions:
  UDP-glucose => UDP-glucuronate. UDP-glucose + H2O + 2 NAD+ <=> UDP-glucuronate + 2 NADH + 2 H+ (R00286, EC 1.1.1.22). Catalysed by UDPglucose 6-dehydrogenase: AL538_10735.
  2,5-Dioxopentanoate <=> 2-Oxoglutarate. 2,5-Dioxopentanoate + NADP+ + H2O <=> 2-Oxoglutarate + NADPH + H+ (R00264, EC 1.2.1.26). Catalysed by 2,5-dioxopentanoate dehydrogenase: AL538_01810.
  3-Dehydro-L-gulonate => 3-Dehydro-L-gulonate 6-phosphate. 3-Dehydro-L-gulonate + ATP <=> 3-Dehydro-L-gulonate 6-phosphate + ADP (R07127, EC 2.7.1.53). Catalysed by L-xylulokinase: AL538_00175.

Modules complete in this genome:
  Ascorbate degradation, ascorbate => D-xylulose-5P (M00550)
